Peptidoglycan recycling in Rugamonas rivuli

Class: Cell wall biogenesis. Proteins placed by automatic annotation (unreviewed entries).

Member: anhydro-N-acetylmuramic acid kinase (EC 2.7.1.170). Genes: anmK (GEV01_14455, A0A843SEZ1)
  1,6-anhydro-N-acetyl-beta-muramate + ATP + H2O = N-acetyl-D-muramate 6-phosphate + ADP + H(+) [RHEA:24952]
Member: N-acetylmuramic acid 6-phosphate etherase (EC 4.2.1.126). Genes: murQ (GEV01_02610, A0A843S816), murQ (GEV01_24590, A0A843SKJ3)
  N-acetyl-D-muramate 6-phosphate + H2O = N-acetyl-D-glucosamine 6-phosphate + (R)-lactate [RHEA:26410]
Member: UDP-N-acetylmuramate L-alanyl-gamma-D-glutamyl-meso-2,6-diaminoheptanedioate ligase (EC 6.3.2.45). Genes: mpl (GEV01_17765, A0A843SGX1)
  UDP-N-acetyl-alpha-D-muramate + L-alanyl-gamma-D-glutamyl-meso-2,6-diaminopimelate + ATP = UDP-N-acetyl-alpha-D-muramoyl-L-alanyl-gamma-D-glutamyl-meso-2,6-diaminopimelate + ADP + phosphate + H(+) [RHEA:29563]
